Organism: Dyella psychrodurans. Proteins placed by automatic annotation (unreviewed entries).

Sub-pathway: 3-deoxy-D-manno-octulosonate from D-ribulose 5-phosphate
Step 2 of 3: 3-deoxy-8-phosphooctulonate synthase (EC 2.5.1.55). Genes: kdsA (DWU99_01480, A0A370XCI3)
  D-arabinose 5-phosphate + phosphoenolpyruvate + H2O = 3-deoxy-alpha-D-manno-2-octulosonate-8-phosphate + phosphate [RHEA:14053]

Pathway: 3-deoxy-D-manno-octulosonate biosynthesis (carbohydrate biosynthesis) in Dyella psychrodurans.
